Organism: Thetidibacter halocola. Proteins placed by automatic annotation (unreviewed entries).

Sub-pathway: S-methyl-5-thio-alpha-D-ribose 1-phosphate from S-methyl-5'-thioadenosine (phosphorylase route)
Step 1 of 1: S-methyl-5'-thioadenosine phosphorylase (EC 2.4.2.28). Genes: mtnP (KB874_07100, A0A8J7WCH3)
  S-methyl-5'-thioadenosine + phosphate = 5-(methylsulfanyl)-alpha-D-ribose 1-phosphate + adenine [RHEA:11852]

Sub-pathway: L-methionine from S-methyl-5-thio-alpha-D-ribose 1-phosphate
Step 1 of 6: S-methyl-5-thioribose-1-phosphate isomerase (EC 5.3.1.23). Genes: mtnA (KB874_21990, A0A8J8BAC2)
  5-(methylsulfanyl)-alpha-D-ribose 1-phosphate = 5-(methylsulfanyl)-D-ribulose 1-phosphate [RHEA:19989]

Pathway: L-methionine biosynthesis via salvage pathway (amino-acid biosynthesis) in Thetidibacter halocola.
